Pathway: Vitamin B6 metabolism - Niallia tiangongensis
KEGG pathway ntgc00750
Organism: Niallia tiangongensis (Prokaryotes > Bacteria > Bacilli > Niallia)
Genes are placed on KEGG's reference pathway by orthology. The organism may not use every step.
Class: Metabolism > Metabolism of cofactors and vitamins

Reactions
2-Oxo-3-hydroxy-4-phosphobutanoate <=> O-Phospho-4-hydroxy-L-threonine. O-Phospho-4-hydroxy-L-threonine + 2-Oxoglutarate <=> 2-Oxo-3-hydroxy-4-phosphobutanoate + L-Glutamate (R05085, EC 2.6.1.52). Catalysed by phosphoserine aminotransferase: serC (AB3U99_06110).
D-Ribose 5-phosphate + D-Glyceraldehyde 3-phosphate + L-Glutamine => Pyridoxal phosphate. D-Ribose 5-phosphate + D-Glyceraldehyde 3-phosphate + L-Glutamine <=> Pyridoxal phosphate + L-Glutamate + 3 H2O + Orthophosphate (R10089, EC 4.3.3.6). Catalysed by pyridoxal 5'-phosphate synthase pdxS subunit: pdxS (AB3U99_00090); pyridoxal 5'-phosphate synthase pdxT subunit: pdxT (AB3U99_00095).
O-Phospho-4-hydroxy-L-threonine => 4-Hydroxy-L-threonine. O-Phospho-4-hydroxy-L-threonine + H2O <=> 4-Hydroxy-L-threonine + Orthophosphate (R05086, EC 4.2.3.1). Catalysed by threonine synthase: thrC (AB3U99_18285).
Pyridoxal => Pyridoxal phosphate. ATP + Pyridoxal <=> ADP + Pyridoxal phosphate (R00174, EC 2.7.1.35). Catalysed by pyridoxine kinase: pdxK (AB3U99_22905).
Pyridoxine => Pyridoxine phosphate. ATP + Pyridoxine <=> ADP + Pyridoxine phosphate (R01909, EC 2.7.1.35). Catalysed by pyridoxine kinase: pdxK.
Pyridoxamine => Pyridoxamine phosphate. ATP + Pyridoxamine <=> ADP + Pyridoxamine phosphate (R02493, EC 2.7.1.35). Catalysed by pyridoxine kinase: pdxK.

Modules complete in this genome
Pyridoxal phosphate biosynthesis, R5P + glyceraldehyde-3P + glutamine => pyridoxal-P (M00916)
